Malonyl-CoA biosynthesis in Neisseria bacilliformis ATCC BAA-1200

Class: Lipid metabolism. Proteins placed by automatic annotation (unreviewed entries).

Sub-pathway: malonyl-CoA from acetyl-CoA
Step 1 of 1: biotin carboxylase (EC 6.3.4.14). Genes: accC (HMPREF9123_1251, F2BBZ6)
  N(6)-biotinyl-L-lysyl-[protein] + hydrogencarbonate + ATP = N(6)-carboxybiotinyl-L-lysyl-[protein] + ADP + phosphate + H(+) [RHEA:13501]
Step 1 of 1: acetyl-CoA carboxytransferase (EC 2.1.3.15). Genes: accA (HMPREF9123_2064, F2BEA8), accD2 (HMPREF9123_2163, F2BEK7)
  N(6)-carboxybiotinyl-L-lysyl-[protein] + acetyl-CoA = N(6)-biotinyl-L-lysyl-[protein] + malonyl-CoA [RHEA:54728]
